(R,R)-butane-2,3-diol biosynthesis in Companilactobacillus zhachilii

Class: Polyol metabolism. Proteins placed by automatic annotation (unreviewed entries).

Sub-pathway: (R,R)-butane-2,3-diol from pyruvate
Step 2 of 3: acetolactate decarboxylase (EC 4.1.1.5). Genes: budA (D1B17_10270, A0A386PWG5)
  (2S)-2-acetolactate + H(+) = (R)-acetoin + CO2 [RHEA:21580]
